A KEGG organism pathway
Organism: Campylobacter sputorum (Prokaryotes > Bacteria > Campylobacterota > Campylobacter)
The steps and any description are KEGG's general ones. This genome's genes are matched to them by orthology.

## Genes
- CSF_1172: short-chain dehydrogenase/reductase [K00076; EC 1.1.1.159]

## Compounds on the reference map, across all species
Cholic acid; Glycocholate; Chenodeoxycholate; Lithocholic acid; Deoxycholic acid; Taurocholate; Chenodeoxycholoyl-CoA; Taurochenodeoxycholate; Glycochenodeoxycholate; Ursodiol; Murideoxycholate; Hyodeoxycholate; Ursocholate; 12-Epideoxycholic acid; alpha-Muricholate; Hyocholate; Vulpecholate; alpha-Phocaecholic acid; beta-Phocaecholate; Bitocholate; Isolithocholate; Isochenodeoxycholate; Isoursodeoxycholate; Allochenodeoxycholate; Avicholate; Haemulcholate; Allodeoxycholate; Ursodeoxycholoyl-CoA; beta-Muricholate; omega-Muricholate; Allocholic acid; 3beta,12alpha-Dihydroxy-5beta-cholanoate; Alloavicholate; Avideoxycholate; Cygnocholate; Lithocholoyl-CoA

The pathway described above: Secondary bile acid biosynthesis - Campylobacter sputorum
KEGG pathway cspf00121
Class: Metabolism > Lipid metabolism

The secondary bile acids are derived from the primary bile acids by the enzymatic action of intestinal bacteria through the process of deconjugation and dehydroxylation. The secondary bile acids in humans include deoxycholic acid and lithocholic acid, formed from the 7alpha-dehydroxylation of cholic acid and chenodeoxycholic acid, respectively.
